L-arginine biosynthesis in Granulicella sibirica

Class: Amino-acid biosynthesis. Proteins placed by automatic annotation (unreviewed entries).

Sub-pathway: N(2)-acetyl-L-ornithine from L-glutamate
Step 1 of 4: amino-acid N-acetyltransferase (EC 2.3.1.1); glutamate N-acetyltransferase (EC 2.3.1.35). Genes: argJ (GRAN_2873, A0A4Q0T3A5)
  L-glutamate + acetyl-CoA = N-acetyl-L-glutamate + CoA + H(+) [RHEA:24292]
  N(2)-acetyl-L-ornithine + L-glutamate = N-acetyl-L-glutamate + L-ornithine [RHEA:15349]
Step 2 of 4: acetylglutamate kinase (EC 2.7.2.8). Genes: argB (GRAN_2613, A0A4Q0T2N8)
  N-acetyl-L-glutamate + ATP = N-acetyl-L-glutamyl 5-phosphate + ADP [RHEA:14629]
Step 3 of 4: N-acetyl-gamma-glutamyl-phosphate reductase (EC 1.2.1.38). Genes: argC (GRAN_2614, A0A4Q0SY20)
  N-acetyl-L-glutamate 5-semialdehyde + phosphate + NADP(+) = N-acetyl-L-glutamyl 5-phosphate + NADPH + H(+) [RHEA:21588]
Step 4 of 4: acetylornithine transaminase (EC 2.6.1.11). Genes: argD (GRAN_2612, A0A4Q0SXA1)
  N(2)-acetyl-L-ornithine + 2-oxoglutarate = N-acetyl-L-glutamate 5-semialdehyde + L-glutamate [RHEA:18049]

Sub-pathway: carbamoyl phosphate from bicarbonate
Step 1 of 1: carbamoyl-phosphate synthase (glutamine-hydrolyzing) (EC 6.3.5.5). Genes: carA (GRAN_2955, A0A4Q0T284)
  hydrogencarbonate + L-glutamine + 2 ATP + H2O = carbamoyl phosphate + L-glutamate + 2 ADP + phosphate + 2 H(+) [RHEA:18633]
  L-glutamine + H2O = L-glutamate + NH4(+) [RHEA:15889]
Step 1 of 1: carbamoyl-phosphate synthase (glutamine-hydrolyzing) (EC 6.3.5.5); carbamoyl-phosphate synthase (ammonia) (EC 6.3.4.16). Genes: carB (GRAN_2957, A0A4Q0T181)
  hydrogencarbonate + L-glutamine + 2 ATP + H2O = carbamoyl phosphate + L-glutamate + 2 ADP + phosphate + 2 H(+) [RHEA:18633]
  hydrogencarbonate + NH4(+) + 2 ATP = carbamoyl phosphate + 2 ADP + phosphate + 2 H(+) [RHEA:18029]

Sub-pathway: L-arginine from L-ornithine and carbamoyl phosphate
Step 2 of 3: argininosuccinate synthase (EC 6.3.4.5). Genes: GRAN_2609 (A0A4Q0SZ97)
  L-citrulline + L-aspartate + ATP = 2-(N(omega)-L-arginino)succinate + AMP + diphosphate + H(+) [RHEA:10932]
Step 3 of 3: argininosuccinate lyase (EC 4.3.2.1). Genes: argH (GRAN_2605, A0A4Q0T1A7), argH (GRAN_4550, A0A4V1L522)
  2-(N(omega)-L-arginino)succinate = fumarate + L-arginine [RHEA:24020]

Not placed at a step:
Other members. Genes: argR (GRAN_2615, A0A4Q0T1B8)
